Tyrosine metabolism - Francisella sp. MA067296
KEGG pathway frm00350
Organism: Francisella sp. MA067296 (Prokaryotes > Bacteria > other Gammaproteobacteria > Francisella)
Projected from a reference pathway through KEGG orthologs, so not all of it need apply to this organism.
Class: Metabolism > Amino acid metabolism

Reactions:
L-Tyrosine <=> 3-(4-Hydroxyphenyl)pyruvate. L-Tyrosine + 2-Oxoglutarate <=> 3-(4-Hydroxyphenyl)pyruvate + L-Glutamate (R00734, EC 2.6.1.1). Catalysed by aspartate aminotransferase: BBG19_1091, BBG19_1382.
Succinate semialdehyde => Succinate. Succinate semialdehyde + NAD+ + H2O <=> Succinate + NADH + H+ (R00713, EC 1.2.1.16). Catalysed by succinate-semialdehyde dehydrogenase / glutarate-semialdehyde dehydrogenase: BBG19_0095.
Succinate semialdehyde => Succinate. Succinate semialdehyde + NADP+ + H2O <=> Succinate + NADPH + H+ (R00714, EC 1.2.1.16, 1.2.1.79). Catalysed by succinate-semialdehyde dehydrogenase / glutarate-semialdehyde dehydrogenase: BBG19_0095.
3,4-Dihydroxyphenylethyleneglycol <=> 3,4-Dihydroxymandelaldehyde. 3,4-Dihydroxyphenylethyleneglycol + NAD+ <=> 3,4-Dihydroxymandelaldehyde + NADH + H+ (R04880, EC 1.1.1.1). Catalysed by S-(hydroxymethyl)glutathione dehydrogenase / alcohol dehydrogenase: BBG19_1383; alcohol dehydrogenase, propanol-preferring: BBG19_0914.
